Organism: Halorubrum persicum. Proteins placed by automatic annotation (unreviewed entries).

Sub-pathway: (S)-malate from fumarate
Step 1 of 1: fumarate hydratase (EC 4.2.1.2). Genes: aspA (DJ69_01455, A0A2G1WMW1)
  (S)-malate = fumarate + H2O [RHEA:12460]

Sub-pathway: isocitrate from oxaloacetate
Step 1 of 2: citrate synthase (unknown stereospecificity) (EC 2.3.3.16); citrate (Si)-synthase (EC 2.3.3.1). Genes: DJ69_05730 (A0A2G1WL26)
  oxaloacetate + acetyl-CoA + H2O = citrate + CoA + H(+) [RHEA:16845]

Sub-pathway: succinate from succinyl-CoA (ligase route)
Step 1 of 1: succinate--CoA ligase (ADP-forming) (EC 6.2.1.5); succinate--CoA ligase (GDP-forming) (EC 6.2.1.4). Genes: sucD (DJ69_01465, A0A2G1WMT1), sucC (DJ69_01460, A0A2G1WMW7)
  succinate + ATP + CoA = succinyl-CoA + ADP + phosphate [RHEA:17661]
  GTP + succinate + CoA = succinyl-CoA + GDP + phosphate [RHEA:22120]

Pathway: tricarboxylic acid cycle (carbohydrate metabolism) in Halorubrum persicum.
